Organism: Fragaria vesca
Source: MapMan bin assignment (PLAZA 5.0)

Genes assigned to this bin (1):
- FvH4_4g29860

MapMan bin: RNA processing > pre-mRNA splicing > spliceosome assembly and disassembly > RNA helicase activities > RNA helicase (Prp22)
Identifier: 16.2.7.1.7
Parent bin: RNA processing > pre-mRNA splicing > spliceosome assembly and disassembly > RNA helicase activities
